Lysine metabolism in Coraliomargarita akajimensis DSM 45221
Subsystem of EMBL GEMs Coraliomargarita akajimensis DSM 45221, a genome-scale metabolic model of Coraliomargarita akajimensis DSM 45221. It holds 6 reactions and 5 genes.
The model file names no subsystems; reactions are grouped by the subsystem or pathway that their identifiers have in BiGG, VMH, KEGG or MetaCyc, so a group may be only a fragment of its pathway.

reaction | equation | compartment | EC | gene rule | PMID
LYSMO: Lysine oxygenase | L-Lysine + O2 -> CO2 + H+ + H2O + 5-Aminopentanamide | cytosol | 1.13.12.2 | WP_083777437.1 | -
APENTAMAH | H2O + 5-Aminopentanamide -> 5-Aminopentanoate + Ammonia | cytosol | 3.5.1.30 | WP_013042906.1 | -
APTNAT: 5-aminopentanoate:2-oxoglutarate aminotransferase | 2-Oxoglutarate + 5-Aminopentanoate <-> L-Glutamate + 5-Oxopentanoate | cytosol | 2.6.1.48 | - | -
OXPTNDH: Glutarate-semialdehyde:NAD+ oxidoreductase | H2O + NAD+ + 5-Oxopentanoate -> 2 H+ + NADH + Glutarate | cytosol | 1.2.1.20 | WP_013041869.1 or WP_013042195.1 | -
GLCOAS: Glutaryl-CoA synthetase | ATP + CoA + Glutarate -> ADP + Phosphate + Glutaryl-CoA | cytosol | 6.2.1.6 | WP_013042484.1 | -
GLUTCOADHc: Glutaryl-CoA dehydrogenase (citosol) | FAD + H+ + Glutaryl-CoA -> Crotonoyl-CoA + CO2 + FADH2 | cytosol | 1.3.99.7 | - | -

Genes: WP_013042906.1, WP_013042484.1, WP_083777437.1, WP_013041869.1, WP_013042195.1